One subsystem of 223184.29 (emmamglass/ProbioticsAndWomensHealth), a genome-scale metabolic model of Kocuria marina: 6 reactions and 7 genes.
The model file names no subsystems; reactions are grouped by the subsystem or pathway that their identifiers have in BiGG, VMH, KEGG or MetaCyc, so a group may be only a fragment of its pathway.
The model names genes by KEGG entries, such as krh:KRH_22570. These are probably homologs, not this organism's own genes.

- L-Ascorbate + Protein N-pros-phosphohistidine ⇌ L-Ascorbate 6-phosphate + Protein histidine in the cytosol. rxn07486 (EC 2.7.1.69), encoded by krh:KRH_22570 or krh:KRH_22560.
- H2O + L-Ascorbate 6-phosphate ⇌ 3-keto-L-gulonate-6-phosphate in the cytosol. L-ascorbate 6-phosphate lactonase (EC 3.1.1.-), encoded by pbk:Back11_20440.
- Glucurone + 2 H2O + NAD ⇌ D-Glucarate + NADH + 3 H+ in the cytosol. D-Glucuronolactone:NAD+ oxidoreductase (EC 1.2.1.3), encoded by sld:T261_0279 or bme:BMEII0141.
- L-Arabinono-1,4-lactone + H2O ⇌ L-Arabinonate + H+ in the cytosol. L-Arabinono-1,4-lactone lactonohydrolase (EC 3.1.1.15), encoded by pamg:BKM19_013675.
- L-Gulonolactone + O2 → L-xylo-Hexulonolactone + H2O2 in the cytosol. L-Gulono-1,4-Lactone:Oxygen 2-Oxidoreductase (EC 1.1.3.8), encoded by riv:Riv7116_6302.
- L-Ascorbate + H+ ⇌ L-xylo-Hexulonolactone in the cytosol. rxn00449 (EC 1.1.3.8), encoded by riv:Riv7116_6302.

Genes: krh:KRH_22570, krh:KRH_22560, sld:T261_0279, bme:BMEII0141, pamg:BKM19_013675, riv:Riv7116_6302, pbk:Back11_20440

Subsystem: Ascorbate and aldarate metabolism